Organism: Pseudochrobactrum asaccharolyticum. Proteins placed by automatic annotation (unreviewed entries).

Sub-pathway: UDP-N-acetyl-alpha-D-glucosamine from N-acetyl-alpha-D-glucosamine 1-phosphate
Step 1 of 1: UDP-N-acetylglucosamine diphosphorylase (EC 2.7.7.23); glucosamine-1-phosphate N-acetyltransferase (EC 2.3.1.157). Genes: glmU (DFR47_101731, A0A366E9L5)
  N-acetyl-alpha-D-glucosamine 1-phosphate + UTP + H(+) = UDP-N-acetyl-alpha-D-glucosamine + diphosphate [RHEA:13509]
  alpha-D-glucosamine 1-phosphate + acetyl-CoA = N-acetyl-alpha-D-glucosamine 1-phosphate + CoA + H(+) [RHEA:13725]

Pathway: UDP-N-acetyl-alpha-D-glucosamine biosynthesis (nucleotide-sugar biosynthesis) in Pseudochrobactrum asaccharolyticum.
